CTP biosynthesis via de novo pathway in Vibrio furnissii

Class: Pyrimidine metabolism. Proteins placed by automatic annotation (unreviewed entries).

Sub-pathway: UDP from UMP (UMPK route)
Step 1 of 1: UMP kinase (EC 2.7.4.22). Genes: pyrH (G3ESJ4), pyrH (AMR76_14755, A0A0Q2RMD4)
  UMP + ATP = UDP + ADP [RHEA:24400]

Sub-pathway: CTP from UDP
Step 2 of 2: CTP synthase (glutamine hydrolyzing) (EC 6.3.4.2). Genes: pyrG (AMR76_15225, A0A0Q2MYX1)
  UTP + L-glutamine + ATP + H2O = CTP + L-glutamate + ADP + phosphate + 2 H(+) [RHEA:26426]
  UTP + NH4(+) + ATP = CTP + ADP + phosphate + 2 H(+) [RHEA:16597]
  L-glutamine + H2O = L-glutamate + NH4(+) [RHEA:15889]

Not placed at a step:
Other members. Genes: pyrH (A0A6B9L2X0)
